Reactions with no subsystem in Nocardiopsis salina YIM 90010
Subsystem of EMBL GEMs Nocardiopsis salina YIM 90010, a genome-scale metabolic model of Nocardiopsis salina YIM 90010. It holds 21 reactions and 11 genes.

1. Alcohol dehydrogenase (propanol) (ALCD3), EC 1.1.1.202
   NAD+ + 1-Propanol <-> H+ + NADH + Propanal  (cytosol)
   Genes: WP_017612067.1

2. Arsenate reductase (thioredoxin) (ASR2), EC 1.20.4.4
   Arsenate + Reduced thioredoxin -> Arsenite + H2O + Oxidized thioredoxin  (cytosol)
   Genes: WP_017614818.1

3. Cysteine lyase (nadph) (CYSLY3)
   L-Cysteine + H+ + NADPH -> L-Alanine + Hydrogen sulfide + NADP+  (cytosol)
   Genes: WP_017611599.1

4. Biomass reaction (Growth)
   0.000215957 10-Formyltetrahydrofolate + 0.497466 L-Alanine + 0.000215957 S-Adenosyl-L-methionine + 0.286451 L-Arginine + 0.233442 L-Asparagine + 0.233442 L-Aspartate + 52.4155 ATP + 0.00504062 Calcium + 0.00504062 Chloride + 0.000557809 CoA + 9.68419e-05 Co2+ + 0.129292 CTP + 0.000686609 Cu2+ + 0.0886878 L-Cysteine + 0.0253397 DATP + 0.0261638 DCTP + 0.0261638 DGTP + 0.0253397 DTTP + 0.000215957 FAD + 0.00650293 Fe2+ + 0.00756142 Fe3+ + 0.254849 L-Glutamine + 0.254849 L-Glutamate + 0.59329 Glycine + 0.208303 GTP + 47.0666 H2O + 0.0917461 L-Histidine + 0.281354 L-Isoleucine + 0.189029 Potassium + 0.436303 L-Leucine + 0.332324 L-Lysine + 0.148832 L-Methionine + 0.00840103 Magnesium + 0.000215957 5,10-Methylenetetrahydrofolate + 0.000669178 Mn2+ + 9.68419e-05 Menaquinol 8 + 0.00177318 NAD+ + 0.000432883 NADP+ + 0.179414 L-Phenylalanine + 0.214074 L-Proline + 0.000215957 Pyridoxal 5'-phosphate + 0.000215957 Riboflavin + 0.208977 L-Serine + 0.004201 Sulfate + 0.000215957 5,6,7,8-Tetrahydrofolate + 0.000215957 Thiamine diphosphate + 0.245675 L-Threonine + 0.0550478 L-Tryptophan + 0.133541 L-Tyrosine + 0.0968419 Undecaprenyl-diphospho-N-acetylmuramoyl-(N-acetylglucosamine)-L-ala-D-glu-meso-2,6-diaminopimeloyl-D-ala-D-ala + 0.139553 UTP + 0.409798 L-Valine + 0.000330231 Zinc -> 52.2462 ADP + 52.2462 H+ + 52.242 Phosphate + 0.749462 Diphosphate  (cytosol)

5. 3 hydroxyacyl CoA dehydratase  3 hydroxydodecanoyl CoA (ECOAH5_2)
   (S)-3-Hydroxydodecanoyl-CoA <-> H2O + Trans Dodec 2 enoyl CoA  (cytosol)
   Genes: WP_017615995.1

6. NAD(P)H-flavin oxidoreductase (FLDO), EC 1.5.1.39
   Reduced FMN + NADP+ -> FMN + H+ + NADPH  (cytosol)
   Genes: WP_017615449.1

7. Carboxylic acid dissociation (H2CO3D2)
   H+ + Bicarbonate <-> Carbonic acid  (cytosol)

8. 3 hydroxyacyl CoA dehydrogenase  acetoacetyl CoA (HACD1_2)
   Acetoacetyl-CoA + H+ + NADH <-> NAD+ + S 3 Hydroxybutyryl CoA  (cytosol)
   Genes: WP_017615207.1

9. 3 hydroxyacyl CoA dehydratase  3 hydroxybutanoyl CoA (ECOAH1_2)
   S 3 Hydroxybutyryl CoA <-> Crotonoyl-CoA + H2O  (cytosol)
   Genes: WP_017615995.1

10. 2-hydroxyhepta-2,4-diene-1,7-dioate isomerase (HHDDI_1)
   2-Hydroxyhepta-2-4-dienedioate <-> 2-Oxohept-3-ene-1,7-dioate  (cytosol)

11. Acetohydroxy acid isomeroreductase (KARA1i), EC 1.1.1.86
   (S)-2-Acetolactate + H+ + NADPH -> (R)-2,3-Dihydroxy-3-methylbutanoate + NADP+  (cytosol)
   Genes: WP_017614785.1

12. 3-ketoacyl-CoA thiolase (KAT2), EC 2.3.1.9
   3-Oxohexanoyl-CoA + CoA -> Acetyl-CoA + Butanoyl-CoA  (cytosol)
   Genes: WP_017614850.1

13. 3-ketoacyl-CoA thiolase (KAT3), EC 2.3.1.9
   3-Oxooctanoyl-CoA + CoA -> Acetyl-CoA + Hexanoyl-CoA (n-C6:0CoA)  (cytosol)
   Genes: WP_017614850.1

14. 3-ketoacyl-CoA thiolase (KAT4), EC 2.3.1.9
   3-Oxodecanoyl-CoA + CoA -> Acetyl-CoA + Octanoyl-CoA (n-C8:0CoA)  (cytosol)
   Genes: WP_017614850.1

15. 3-ketoacyl-CoA thiolase (KAT5), EC 2.3.1.9
   3-Oxododecanoyl-CoA + CoA -> Acetyl-CoA + Decanoyl-CoA (n-C10:0CoA)  (cytosol)
   Genes: WP_017614850.1

16. 3-ketoacyl-CoA thiolase (KAT6), EC 2.3.1.9
   3-Oxotetradecanoyl-CoA + CoA -> Acetyl-CoA + Dodecanoyl-CoA (n-C12:0CoA)  (cytosol)
   Genes: WP_017614850.1

17. 3-ketoacyl-CoA thiolase (KAT7), EC 2.3.1.9
   3-Oxohexadecanoyl-CoA + CoA -> Acetyl-CoA + Tetradecanoyl-CoA (n-C14:0CoA)  (cytosol)
   Genes: WP_017614850.1

18. Phosphoglycerate kinase (PGK_1)
   3-Phospho-D-glyceroyl phosphate + ADP <-> 3-Phospho-D-glycerate + ATP  (cytosol)
   Genes: WP_017616564.1

19. Phosphoglycerate mutase (PGM_1), EC 5.4.2.12
   3-Phospho-D-glycerate <-> D-Glycerate 2-phosphate  (cytosol)
   Genes: WP_017615149.1

20. PPGKr, EC 3.1.3.9
   D-Glucose 6-phosphate + H2O -> D-Glucose + Phosphate  (cytosol)
   Genes: WP_017611951.1

21. Sulfite reductase (ferredoxin dependent) (SULR3_1)
   8 H+ + Sulfite + 3 Ferredoxin (reduced form 4:2) -> 3 H2O + Hydrogen sulfide + 3 Ferredoxin (oxidized form 4:2)  (cytosol)